Paraburkholderia_fungorum_MAG_05_testmultiplegenomes (TheMEMOLab/SalmonMicrobialGenomeAtlas_SMGA), a genome-scale metabolic model of Paraburkholderia fungorum: subsystems with one or two reactions
The model file names no subsystems; reactions are grouped by the subsystem or pathway that their identifiers have in BiGG, VMH, KEGG or MetaCyc, so a group may be only a fragment of its pathway.

(aminomethyl)phosphonate degradation
- H2O + Diphosphate => H+ + 2 Phosphate in the cytosol. diphosphate phosphohydrolase (EC 3.6.1.1), encoded by Paraburkholderia_fungorum_MAG_05__testmultiplegenomes.RAST.CDS.1350 or Paraburkholderia_fungorum_MAG_05__testmultiplegenomes.RAST.CDS.837 or Paraburkholderia_fungorum_MAG_05__testmultiplegenomes.RAST.CDS.840.

iron reduction and absorption
- H+ + 2 Fe2+ + NAD+ => 2 Iron (Fe3+) + NADH in the cytosol. Fe2 plus NAD plus oxidoreductase (EC 1.16.1.7), encoded by unknown gene.

pyruvate fermentation to acetate and lactate I
- Pyruvate + NAD+ + CoA => CO2 + NADH + Acetyl-CoA in the cytosol. pyruvate NAD plus 2 oxidoreductase CoA acetylating (EC 1.2.1.-, 1.2.1.M10, 1.2.4.1), encoded by Paraburkholderia_fungorum_MAG_05__testmultiplegenomes.RAST.CDS.2522 or Paraburkholderia_fungorum_MAG_05__testmultiplegenomes.RAST.CDS.2524 or Paraburkholderia_fungorum_MAG_05__testmultiplegenomes.RAST.CDS.2523.

Butanoate metabolism
- NAD+ + D-Malate => CO2 + Pyruvate + NADH in the cytosol. Malate NAD plus oxidoreductase decarboxylating (EC 1.1.1.83), encoded by Paraburkholderia_fungorum_MAG_05__testmultiplegenomes.RAST.CDS.2980 or Paraburkholderia_fungorum_MAG_05__testmultiplegenomes.RAST.CDS.9484.
- ATP + CoA + Acetoacetate => H+ + Diphosphate + AMP + Acetoacetyl-CoA in the cytosol. Acetoacetate CoA ligase AMP forming (EC 6.2.1.16), encoded by Paraburkholderia_fungorum_MAG_05__testmultiplegenomes.RAST.CDS.2969 or Paraburkholderia_fungorum_MAG_05__testmultiplegenomes.RAST.CDS.1755 or Paraburkholderia_fungorum_MAG_05__testmultiplegenomes.RAST.CDS.7843 or Paraburkholderia_fungorum_MAG_05__testmultiplegenomes.RAST.CDS.1509 or Paraburkholderia_fungorum_MAG_05__testmultiplegenomes.RAST.CDS.5075 or Paraburkholderia_fungorum_MAG_05__testmultiplegenomes.RAST.CDS.7603 or Paraburkholderia_fungorum_MAG_05__testmultiplegenomes.RAST.CDS.6967 or Paraburkholderia_fungorum_MAG_05__testmultiplegenomes.RAST.CDS.8162 or Paraburkholderia_fungorum_MAG_05__testmultiplegenomes.RAST.CDS.3462 or Paraburkholderia_fungorum_MAG_05__testmultiplegenomes.RAST.CDS.1863 or Paraburkholderia_fungorum_MAG_05__testmultiplegenomes.RAST.CDS.7730 or Paraburkholderia_fungorum_MAG_05__testmultiplegenomes.RAST.CDS.4880 or Paraburkholderia_fungorum_MAG_05__testmultiplegenomes.RAST.CDS.1464 or Paraburkholderia_fungorum_MAG_05__testmultiplegenomes.RAST.CDS.2780 or Paraburkholderia_fungorum_MAG_05__testmultiplegenomes.RAST.CDS.4015 or Paraburkholderia_fungorum_MAG_05__testmultiplegenomes.RAST.CDS.8158 or Paraburkholderia_fungorum_MAG_05__testmultiplegenomes.RAST.CDS.8168 or Paraburkholderia_fungorum_MAG_05__testmultiplegenomes.RAST.CDS.1680 or Paraburkholderia_fungorum_MAG_05__testmultiplegenomes.RAST.CDS.593.

superoxide radicals degradation
- O2 + Hydrogen peroxide => 2 H+ + 2 Superoxide anion in the cytosol. superoxide superoxide oxidoreductase (EC 1.15.1.1), encoded by Paraburkholderia_fungorum_MAG_05__testmultiplegenomes.RAST.CDS.8558 or Paraburkholderia_fungorum_MAG_05__testmultiplegenomes.RAST.CDS.1291 or Paraburkholderia_fungorum_MAG_05__testmultiplegenomes.RAST.CDS.5056.

Carbon fixation pathways in prokaryotes
- H+ + FAD + Succinate => Fumarate + FADH2 in the cytosol. Succinate acceptor oxidoreductase (EC 1.3.99.1), encoded by Paraburkholderia_fungorum_MAG_05__testmultiplegenomes.RAST.CDS.2291 or Paraburkholderia_fungorum_MAG_05__testmultiplegenomes.RAST.CDS.2292.

Chloroalkane and chloroalkene degradation
- H2O + NAD+ + Formaldehyde <=> 2 H+ + NADH + Formate in the cytosol. Formaldehyde NAD plus oxidoreductase (EC 1.2.1.46), encoded by Paraburkholderia_fungorum_MAG_05__testmultiplegenomes.RAST.CDS.3000.

pentose phosphate pathway (oxidative branch) I
- NADP+ + D-Glucose 6-phosphate => H+ + NADPH + 6-phospho-D-glucono-1,5-lactone in the cytosol. D glucose 6 phosphate NADP plus 1 oxidoreductase (EC 1.1.1.363, 1.1.1.49), encoded by Paraburkholderia_fungorum_MAG_05__testmultiplegenomes.RAST.CDS.1298 or Paraburkholderia_fungorum_MAG_05__testmultiplegenomes.RAST.CDS.6086 or Paraburkholderia_fungorum_MAG_05__testmultiplegenomes.RAST.CDS.4064.

trehalose biosynthesis I
- UDPglucose + D-Glucose 6-phosphate <=> UDP + Alpha,alpha'-Trehalose 6-phosphate in the cytosol. UDP glucose D glucose 6 phosphate 1 alpha D glucosyltransferase (EC 2.4.1.15), encoded by Paraburkholderia_fungorum_MAG_05__testmultiplegenomes.RAST.CDS.8935 or Paraburkholderia_fungorum_MAG_05__testmultiplegenomes.RAST.CDS.4448 or Paraburkholderia_fungorum_MAG_05__testmultiplegenomes.RAST.CDS.8482.

beta-alanine biosynthesis II
- ATP + CoA + Propionate (n-C3:0) => H+ + Diphosphate + AMP + Propanoyl-CoA in the cytosol. Propanoate CoA ligase AMP forming (EC 6.2.1.1, 6.2.1.17), encoded by Paraburkholderia_fungorum_MAG_05__testmultiplegenomes.RAST.CDS.2299.

glycerol degradation V
- Phosphoenolpyruvate + Dihydroxyacetone <=> Pyruvate + Dihydroxyacetone phosphate in the cytosol. Phosphoenolpyruvate glycerone phosphotransferase (EC 2.7.1.121), encoded by Paraburkholderia_fungorum_MAG_05__testmultiplegenomes.RAST.CDS.5260 or Paraburkholderia_fungorum_MAG_05__testmultiplegenomes.RAST.CDS.8266.

choline-O-sulfate degradation
- H2O + Choline sulfate => H+ + Sulfate + Choline in the cytosol. Choline sulfate sulfohydrolase (EC 3.1.6.6), encoded by Paraburkholderia_fungorum_MAG_05__testmultiplegenomes.RAST.CDS.3016.

superpathway of (Kdo)2-lipid A biosynthesis
- D-Arabinose 5-phosphate <=> D-Ribulose 5-phosphate in the cytosol. D arabinose 5 phosphate aldose ketose isomerase (EC 5.3.1.13), encoded by Paraburkholderia_fungorum_MAG_05__testmultiplegenomes.RAST.CDS.8228.

L-idonate degradation
- NADP+ + D-Gluconate <=> H+ + NADPH + 5-Dehydro-D-gluconate in the cytosol. D Gluconate NADP plus 5 oxidoreductase (EC 1.1.1.69), encoded by Paraburkholderia_fungorum_MAG_05__testmultiplegenomes.RAST.CDS.9502.

Caprolactam degradation
- H+ + O2 + NADPH + chxn => H2O + NADP+ + h6lactn in the cytosol. Cyclohexanone NADPH oxygen oxidoreductase 6 hydroxylating 1 2 lactonizing (EC 1.14.13.22), encoded by Paraburkholderia_fungorum_MAG_05__testmultiplegenomes.RAST.CDS.530 or Paraburkholderia_fungorum_MAG_05__testmultiplegenomes.RAST.CDS.6047.
- H2O + h6lactn <=> H+ + 6hdxyhxnt in the cytosol. epsilon Caprolactone lactonohydrolase (EC 3.1.1.-, 3.1.1.17), encoded by Paraburkholderia_fungorum_MAG_05__testmultiplegenomes.RAST.CDS.9629 or Paraburkholderia_fungorum_MAG_05__testmultiplegenomes.RAST.CDS.6035 or Paraburkholderia_fungorum_MAG_05__testmultiplegenomes.RAST.CDS.1219.

L-lysine biosynthesis I
- Pyruvate + L-Aspartate 4-semialdehyde => 2 H2O + H+ + 2,3-Dihydrodipicolinate in the cytosol. L Aspartate 4 semialdehyde hydro lyase adding pyruvate and cyclizing (EC 4.2.1.52), encoded by Paraburkholderia_fungorum_MAG_05__testmultiplegenomes.RAST.CDS.855 or Paraburkholderia_fungorum_MAG_05__testmultiplegenomes.RAST.CDS.2652.

L-carnitine degradation II
- NAD+ + L-Carnitine <=> H+ + NADH + 3dhcrntn in the cytosol. Carnitine NAD plus 3 oxidoreductase (EC 1.1.1.108), encoded by Paraburkholderia_fungorum_MAG_05__testmultiplegenomes.RAST.CDS.5909.

phenylmercury acetate degradation
- NADP+ + hg <=> H+ + NADPH + Mercury charged 2 in the cytosol. Hg NADP plus oxidoreductase (EC 1.16.1.1), encoded by Paraburkholderia_fungorum_MAG_05__testmultiplegenomes.RAST.CDS.8016 or Paraburkholderia_fungorum_MAG_05__testmultiplegenomes.RAST.CDS.8578.

Biosynthesis of siderophore group nonribosomal peptides
- H2O + Isochorismate => Pyruvate + 2,3-Dihydro-2,3-dihydroxybenzoate in the cytosol. Isochorismate pyruvate hydrolase (EC 3.3.2.1), encoded by Paraburkholderia_fungorum_MAG_05__testmultiplegenomes.RAST.CDS.3035 or Paraburkholderia_fungorum_MAG_05__testmultiplegenomes.RAST.CDS.8033 or Paraburkholderia_fungorum_MAG_05__testmultiplegenomes.RAST.CDS.4677 or Paraburkholderia_fungorum_MAG_05__testmultiplegenomes.RAST.CDS.3037.

Selenocompound metabolism
- ATP + H2O + Selenide => 2 H+ + Phosphate + AMP + Selenophosphate in the cytosol. ATP selenide water phosphotransferase (EC 2.7.9.3), encoded by Paraburkholderia_fungorum_MAG_05__testmultiplegenomes.RAST.CDS.7748.

aminopropanol phosphate biosynthesis II
- H+ + L-2-Amino-3-oxobutanoate => CO2 + Aminoacetone in the cytosol. R03758, encoded by Paraburkholderia_fungorum_MAG_05__testmultiplegenomes.RAST.CDS.5516.

catechol degradation to beta-ketoadipate
- Mucolactone <=> H+ + Cis,cis-Muconate in the cytosol. 2 5 Dihydro 5 oxofuran 2 acetate lyase decyclizing (EC 5.5.1.1), encoded by Paraburkholderia_fungorum_MAG_05__testmultiplegenomes.RAST.CDS.9633 or Paraburkholderia_fungorum_MAG_05__testmultiplegenomes.RAST.CDS.8747.
- Mucolactone <=> 5-Oxo-4,5-dihydrofuran-2-acetate in the cytosol. 5 oxo 2 5 dihydrofuran 2 acetate delta3 delat2 isomerase (EC 5.3.3.4), encoded by Paraburkholderia_fungorum_MAG_05__testmultiplegenomes.RAST.CDS.7762 or Paraburkholderia_fungorum_MAG_05__testmultiplegenomes.RAST.CDS.8749.

Cyanoamino acid metabolism
- L-Glutamate + L-3-Cyanoalanine <=> H2O + Gamma-Glutamyl-beta-cyanoalanine in the cytosol. 5 Glutamyl peptide amino acid 5 glutamyltransferase (EC 2.3.2.2), encoded by Paraburkholderia_fungorum_MAG_05__testmultiplegenomes.RAST.CDS.1241 or Paraburkholderia_fungorum_MAG_05__testmultiplegenomes.RAST.CDS.2715 or Paraburkholderia_fungorum_MAG_05__testmultiplegenomes.RAST.CDS.9644 or Paraburkholderia_fungorum_MAG_05__testmultiplegenomes.RAST.CDS.3223 or Paraburkholderia_fungorum_MAG_05__testmultiplegenomes.RAST.CDS.4503.

2-deoxy-D-glucose 6-phosphate degradation
- NAD+ + 2-Deoxy-D-gluconate <=> H+ + NADH + 3-Dehydro-2-deoxy-D-gluconate in the cytosol. R04049 (EC 1.1.1.125), encoded by Paraburkholderia_fungorum_MAG_05__testmultiplegenomes.RAST.CDS.7312.

Styrene degradation
- H2O + Acrylamide => Ammonium + Acrylic acid in the cytosol. R05551 (EC 3.5.1.4), encoded by Paraburkholderia_fungorum_MAG_05__testmultiplegenomes.RAST.CDS.6931 or Paraburkholderia_fungorum_MAG_05__testmultiplegenomes.RAST.CDS.7522.

rubber biosynthesis
- Isopentenyl diphosphate + Farnesyl diphosphate => H+ + Diphosphate + Trans,trans,cis-Geranylgeranyl diphosphate in the cytosol. Farnesyl diphosphate Isopentenyl diphosphate farnesyl cistransferase (EC 2.5.1.-), encoded by Paraburkholderia_fungorum_MAG_05__testmultiplegenomes.RAST.CDS.723.

poly(ribitol phosphate) wall teichoic acid biosynthesis I (B. subtilis)
- UDP-N-acetyl-D-mannosamine + Undecaprenyl diphospho N-acetyl-glucosamine <=> UDP + acbdma14gapuc in the cytosol. UDP N acetyl D mannosamine N acetyl beta D glucosaminyldiphosphoundecaprenol beta 1 4 N acetylmannosaminyltransferase (EC 2.4.1.187), encoded by Paraburkholderia_fungorum_MAG_05__testmultiplegenomes.RAST.CDS.3718.

superpathway of purine nucleotides de novo biosynthesis II
- ATP + Formate + N1-(5-Phospho-D-ribosyl)glycinamide => H+ + ADP + Phosphate + N2-Formyl-N1-(5-phospho-D-ribosyl)glycinamide in the cytosol. glycinamide ribonucleotide transformylase (EC 2.1.2.-), encoded by Paraburkholderia_fungorum_MAG_05__testmultiplegenomes.RAST.CDS.8423.

formaldehyde oxidation II (glutathione-dependent)
- NADP+ + Hydroxymethylglutathione <=> H+ + NADPH + S-Formylglutathione in the cytosol. S hydroxymethylglutathione NADP plus oxidoreductase (EC 1.1.1.284), encoded by Paraburkholderia_fungorum_MAG_05__testmultiplegenomes.RAST.CDS.2735 or Paraburkholderia_fungorum_MAG_05__testmultiplegenomes.RAST.CDS.7575 or Paraburkholderia_fungorum_MAG_05__testmultiplegenomes.RAST.CDS.5669.

oxalate degradation II
- Formyl-CoA(4-) + Oxalate <=> Formate + oxcoa in the cytosol. formyl CoA oxalate CoA transferase (EC 2.8.3.16), encoded by Paraburkholderia_fungorum_MAG_05__testmultiplegenomes.RAST.CDS.6325 or Paraburkholderia_fungorum_MAG_05__testmultiplegenomes.RAST.CDS.3699.

ophiobolin F biosynthesis
- Isopentenyl diphosphate + Geranylgeranyl diphosphate => H+ + Diphosphate + All trans Pentaprenyl diphosphate in the cytosol. geranylgeranyl diphosphate isopentenyl diphosphate transtransferase (EC 2.5.1.81), encoded by Paraburkholderia_fungorum_MAG_05__testmultiplegenomes.RAST.CDS.3427.

glycerol degradation I
- Glycerol [cytosol] <=> Glycerol [extracellular space]. RXN0 1683cemaizeexpGLYCEROL, encoded by Paraburkholderia_fungorum_MAG_05__testmultiplegenomes.RAST.CDS.3213.

long-chain fatty acid activation
- ATP + CoA + Tetradecanoate (n-C14:0) => H+ + Diphosphate + AMP + Tetradecanoyl-CoA (n-C14:0CoA) in the cytosol. acyl coenzyme A ligase (EC 6.2.1.3), encoded by Paraburkholderia_fungorum_MAG_05__testmultiplegenomes.RAST.CDS.4015 or Paraburkholderia_fungorum_MAG_05__testmultiplegenomes.RAST.CDS.1464 or Paraburkholderia_fungorum_MAG_05__testmultiplegenomes.RAST.CDS.4880 or Paraburkholderia_fungorum_MAG_05__testmultiplegenomes.RAST.CDS.7730 or Paraburkholderia_fungorum_MAG_05__testmultiplegenomes.RAST.CDS.2780 or Paraburkholderia_fungorum_MAG_05__testmultiplegenomes.RAST.CDS.1863 or Paraburkholderia_fungorum_MAG_05__testmultiplegenomes.RAST.CDS.1680 or Paraburkholderia_fungorum_MAG_05__testmultiplegenomes.RAST.CDS.593 or Paraburkholderia_fungorum_MAG_05__testmultiplegenomes.RAST.CDS.8158 or Paraburkholderia_fungorum_MAG_05__testmultiplegenomes.RAST.CDS.8168 or Paraburkholderia_fungorum_MAG_05__testmultiplegenomes.RAST.CDS.1509 or Paraburkholderia_fungorum_MAG_05__testmultiplegenomes.RAST.CDS.5075 or Paraburkholderia_fungorum_MAG_05__testmultiplegenomes.RAST.CDS.7843 or Paraburkholderia_fungorum_MAG_05__testmultiplegenomes.RAST.CDS.2969 or Paraburkholderia_fungorum_MAG_05__testmultiplegenomes.RAST.CDS.1755 or Paraburkholderia_fungorum_MAG_05__testmultiplegenomes.RAST.CDS.6967 or Paraburkholderia_fungorum_MAG_05__testmultiplegenomes.RAST.CDS.8162 or Paraburkholderia_fungorum_MAG_05__testmultiplegenomes.RAST.CDS.3462 or Paraburkholderia_fungorum_MAG_05__testmultiplegenomes.RAST.CDS.7603.
- ATP + CoA + Octadecanoate (n-C18:0) => H+ + Diphosphate + AMP + Stearoyl-CoA (n-C18:0CoA) in the cytosol. acyl coenzyme A ligase (EC 6.2.1.3), encoded by Paraburkholderia_fungorum_MAG_05__testmultiplegenomes.RAST.CDS.1863 or Paraburkholderia_fungorum_MAG_05__testmultiplegenomes.RAST.CDS.4015 or Paraburkholderia_fungorum_MAG_05__testmultiplegenomes.RAST.CDS.2780 or Paraburkholderia_fungorum_MAG_05__testmultiplegenomes.RAST.CDS.1464 or Paraburkholderia_fungorum_MAG_05__testmultiplegenomes.RAST.CDS.7730 or Paraburkholderia_fungorum_MAG_05__testmultiplegenomes.RAST.CDS.4880 or Paraburkholderia_fungorum_MAG_05__testmultiplegenomes.RAST.CDS.593 or Paraburkholderia_fungorum_MAG_05__testmultiplegenomes.RAST.CDS.1680 or Paraburkholderia_fungorum_MAG_05__testmultiplegenomes.RAST.CDS.8168 or Paraburkholderia_fungorum_MAG_05__testmultiplegenomes.RAST.CDS.8158 or Paraburkholderia_fungorum_MAG_05__testmultiplegenomes.RAST.CDS.7843 or Paraburkholderia_fungorum_MAG_05__testmultiplegenomes.RAST.CDS.1755 or Paraburkholderia_fungorum_MAG_05__testmultiplegenomes.RAST.CDS.2969 or Paraburkholderia_fungorum_MAG_05__testmultiplegenomes.RAST.CDS.5075 or Paraburkholderia_fungorum_MAG_05__testmultiplegenomes.RAST.CDS.1509 or Paraburkholderia_fungorum_MAG_05__testmultiplegenomes.RAST.CDS.7603 or Paraburkholderia_fungorum_MAG_05__testmultiplegenomes.RAST.CDS.3462 or Paraburkholderia_fungorum_MAG_05__testmultiplegenomes.RAST.CDS.8162 or Paraburkholderia_fungorum_MAG_05__testmultiplegenomes.RAST.CDS.6967.

Geraniol degradation
- 3hgcoa <=> Acetate + 7moonlcoa in the cytosol. 3 hydroxy 3 4 methylpent 3 en 1 ylglutaryl CoA acetate lyase 7 methyl 3 oxooct 6 enoyl CoA forming (EC 4.1.3.26, 4.1.3.4), encoded by Paraburkholderia_fungorum_MAG_05__testmultiplegenomes.RAST.CDS.4527 or Paraburkholderia_fungorum_MAG_05__testmultiplegenomes.RAST.CDS.7728.

9-decynoate biosynthesis
- ATP + ACP + Decanoate (n-C10:0) => H+ + Diphosphate + AMP + Decanoyl-ACP (n-C10:0ACP) in the cytosol. acyl acyl carrier protein synthetase n C10 0 (EC 6.2.1.20), encoded by Paraburkholderia_fungorum_MAG_05__testmultiplegenomes.RAST.CDS.2319 or (Paraburkholderia_fungorum_MAG_05__testmultiplegenomes.RAST.CDS.7606 or Paraburkholderia_fungorum_MAG_05__testmultiplegenomes.RAST.CDS.4415 or Paraburkholderia_fungorum_MAG_05__testmultiplegenomes.RAST.CDS.4155 or Paraburkholderia_fungorum_MAG_05__testmultiplegenomes.RAST.CDS.4154 or Paraburkholderia_fungorum_MAG_05__testmultiplegenomes.RAST.CDS.2783 or Paraburkholderia_fungorum_MAG_05__testmultiplegenomes.RAST.CDS.1613).

enterobacterial common antigen biosynthesis
- UDP-N-acetyl-D-glucosamine + Undecaprenyl phosphate <=> UMP + Undecaprenyl diphospho N-acetyl-glucosamine in the cytosol. UDP N acetyl D glucosamine undecaprenyl phosphate N acetyl D glucosamine phosphotransferase (EC 2.7.8.33), encoded by Paraburkholderia_fungorum_MAG_05__testmultiplegenomes.RAST.CDS.1824 or Paraburkholderia_fungorum_MAG_05__testmultiplegenomes.RAST.CDS.1822.

ATP biosynthesis
- ADP [cytosol] + Phosphate [cytosol] + 4 H+ [extracellular space] <=> ATP [cytosol] + H2O [cytosol] + 3 H+ [cytosol]. F1 ATPase (EC 3.6.3.14, 7.1.2.2), encoded by Paraburkholderia_fungorum_MAG_05__testmultiplegenomes.RAST.CDS.6961 or Paraburkholderia_fungorum_MAG_05__testmultiplegenomes.RAST.CDS.6960 or ((Paraburkholderia_fungorum_MAG_05__testmultiplegenomes.RAST.CDS.6965 or Paraburkholderia_fungorum_MAG_05__testmultiplegenomes.RAST.CDS.5403) and Paraburkholderia_fungorum_MAG_05__testmultiplegenomes.RAST.CDS.6962 and Paraburkholderia_fungorum_MAG_05__testmultiplegenomes.RAST.CDS.6964 and Paraburkholderia_fungorum_MAG_05__testmultiplegenomes.RAST.CDS.6958 and Paraburkholderia_fungorum_MAG_05__testmultiplegenomes.RAST.CDS.6966 and Paraburkholderia_fungorum_MAG_05__testmultiplegenomes.RAST.CDS.6963) or Paraburkholderia_fungorum_MAG_05__testmultiplegenomes.RAST.CDS.6959.

superpathway of histidine, purine, and pyrimidine biosynthesis
- dhor_S + Ubiquinone-8 => Orotate + Ubiquinol-8 in the cytosol. S dihydroorotate quinone oxidoreductase (EC 1.3.3.1, 1.3.5.2), encoded by Paraburkholderia_fungorum_MAG_05__testmultiplegenomes.RAST.CDS.1605.

ketogluconate metabolism
- H+ + NADPH + 2,5-diketo-D-gluconate <=> NADP+ + 5-Dehydro-D-gluconate in the cytosol. 5 dehydro D gluconate NADP plus 2 oxidoreductase (EC 1.1.1.-, 1.1.1.215), encoded by Paraburkholderia_fungorum_MAG_05__testmultiplegenomes.RAST.CDS.4394.

mixed acid fermentation
- H+ + Formate => CO2 + Hydrogen in the cytosol. FHLMULTI RXNc, encoded by Paraburkholderia_fungorum_MAG_05__testmultiplegenomes.RAST.CDS.827.

glycerol-3-phosphate to cytochrome bo oxidase electron transfer
- Glycerol 3-phosphate + Ubiquinone-8 => Dihydroxyacetone phosphate + Ubiquinol-8 in the cytosol. sn glycerol 3 phosphate ubiquinone 8 oxidoreductase (EC 1.1.5.3, 1.1.99.5), encoded by Paraburkholderia_fungorum_MAG_05__testmultiplegenomes.RAST.CDS.3216.
- Glycerol 3-phosphate + 2-Demethylmenaquinone 8 => Dihydroxyacetone phosphate + 2-Demethylmenaquinol 8 in the cytosol. anaerobic glycerol 3 phosphate dehydrogenase (EC 1.1.5.3, 1.1.99.5), encoded by Paraburkholderia_fungorum_MAG_05__testmultiplegenomes.RAST.CDS.3216.

Lipid A-core biosynthesis (E. coli K-12)
- 3 H+ + ADP-L-glycero-D-manno-heptose + KDO(2)-lipid (A) <=> ADP + Heptosyl-kdo2-lipidA in the cytosol. RXN0 5118c (EC 2.4.-.-), encoded by Paraburkholderia_fungorum_MAG_05__testmultiplegenomes.RAST.CDS.1803 or Paraburkholderia_fungorum_MAG_05__testmultiplegenomes.RAST.CDS.1331.
- ADP-L-glycero-D-manno-heptose + Heptosyl-kdo2-lipidA <=> ADP + Heptosyl-heptosyl-kdo2-lipidA in the cytosol. RXN0 5061c (EC 2.-.-.-), encoded by Paraburkholderia_fungorum_MAG_05__testmultiplegenomes.RAST.CDS.3263.

superpathway of methylglyoxal degradation
- D-Lactate + Ubiquinone-8 => Pyruvate + Ubiquinol-8 in the cytosol. DLACTDEHYDROGFAD RXNcmetaexpCPD 9956 (EC 1.1.-.-, 1.1.2.4, 1.1.5.-), encoded by Paraburkholderia_fungorum_MAG_05__testmultiplegenomes.RAST.CDS.5492.

aerobic respiration I (cytochrome c)
- H+ + NADH + Ubiquinone-8 => NAD+ + Ubiquinol-8 in the cytosol. dihydronicotinamide adenine dinucleotide coenzyme Q reductase (EC 1.6.5.2, 1.6.5.3, 1.6.5.9), encoded by Paraburkholderia_fungorum_MAG_05__testmultiplegenomes.RAST.CDS.6356 or (Paraburkholderia_fungorum_MAG_05__testmultiplegenomes.RAST.CDS.1481 or Paraburkholderia_fungorum_MAG_05__testmultiplegenomes.RAST.CDS.5934 or Paraburkholderia_fungorum_MAG_05__testmultiplegenomes.RAST.CDS.7571 or Paraburkholderia_fungorum_MAG_05__testmultiplegenomes.RAST.CDS.2221 or Paraburkholderia_fungorum_MAG_05__testmultiplegenomes.RAST.CDS.5347) or (Paraburkholderia_fungorum_MAG_05__testmultiplegenomes.RAST.CDS.8336 or Paraburkholderia_fungorum_MAG_05__testmultiplegenomes.RAST.CDS.9563 or Paraburkholderia_fungorum_MAG_05__testmultiplegenomes.RAST.CDS.3674 or Paraburkholderia_fungorum_MAG_05__testmultiplegenomes.RAST.CDS.8375 or Paraburkholderia_fungorum_MAG_05__testmultiplegenomes.RAST.CDS.2052 or Paraburkholderia_fungorum_MAG_05__testmultiplegenomes.RAST.CDS.8947).
- Succinate + Ubiquinone-8 => Fumarate + Ubiquinol-8 in the cytosol. fumarate reductase complex ie FRD involved in anaerobic respiration repressed in aerobic respiration (EC 1.3.5.1, 1.3.99.1), encoded by (Paraburkholderia_fungorum_MAG_05__testmultiplegenomes.RAST.CDS.2292 and Paraburkholderia_fungorum_MAG_05__testmultiplegenomes.RAST.CDS.2291) or Paraburkholderia_fungorum_MAG_05__testmultiplegenomes.RAST.CDS.2289 or Paraburkholderia_fungorum_MAG_05__testmultiplegenomes.RAST.CDS.2290.

pyruvate to cytochrome bo oxidase electron transfer
- H2O + Pyruvate + Ubiquinone-8 => CO2 + Acetate + Ubiquinol-8 in the cytosol. pyruvic cytochrome b1 dehydrogenase (EC 1.2.2.2, 1.2.5.1), encoded by Paraburkholderia_fungorum_MAG_05__testmultiplegenomes.RAST.CDS.4976 or Paraburkholderia_fungorum_MAG_05__testmultiplegenomes.RAST.CDS.9593.

spermine and spermidine degradation I
- Acetyl-CoA + Spermidine => H+ + CoA + N1-Acetylspermidine in the cytosol. SPERMACTRAN RXNc (EC 2.3.1.57), encoded by Paraburkholderia_fungorum_MAG_05__testmultiplegenomes.RAST.CDS.4789.

pyruvate fermentation to hexanol (engineered)
- H+ + NADH + Trans-Hex-2-enoyl-CoA => NAD+ + Hexanoyl-CoA (n-C6:0CoA) in the cytosol. trans 2 hexenoyl CoA reductase NAD plus (EC 1.3.1.44), encoded by Paraburkholderia_fungorum_MAG_05__testmultiplegenomes.RAST.CDS.1660.

heterolactic fermentation
- NAD+ + 6-Phospho-D-gluconate => CO2 + NADH + D-Ribulose 5-phosphate in the cytosol. RXN 3341c (EC 1.1.1.343, 1.1.1.44), encoded by Paraburkholderia_fungorum_MAG_05__testmultiplegenomes.RAST.CDS.3296 or Paraburkholderia_fungorum_MAG_05__testmultiplegenomes.RAST.CDS.5830.

thiamine diphosphate biosynthesis I (E. coli)
- 2 H+ + 2-Methyl-4-amino-5-hydroxymethylpyrimidine diphosphate + 2-[(2R,5Z)-2-Carboxy-4-methylthiazol-5(2H)-ylidene]ethyl phosphate => Diphosphate + CO2 + Thiamin monophosphate in the cytosol. thiamin phosphate synthase (EC 2.5.1.3), encoded by Paraburkholderia_fungorum_MAG_05__testmultiplegenomes.RAST.CDS.983.

lipoate biosynthesis and incorporation III (Bacillus)
- Octanoyl-ACP (n-C8:0ACP) + Gcv-H <=> H+ + ACP + N(6)-octanoyl-L-lysine residue in the cytosol. octanoyl GcvH transferase (EC 2.3.1.181), encoded by Paraburkholderia_fungorum_MAG_05__testmultiplegenomes.RAST.CDS.5231.

L-lysine degradation VII
- Hydrogen peroxide + 6-Amino-2-oxohexanoate => H2O + CO2 + 5-Aminopentanoate in the cytosol. RXN 8243c, encoded by unknown gene.

ethylmalonyl-CoA pathway
- (2R,3S)-beta-methylmalyl-CoA <=> Glyoxylate + Propanoyl-CoA in the cytosol. RXN 8961c, encoded by Paraburkholderia_fungorum_MAG_05__testmultiplegenomes.RAST.CDS.6458.

guanylyl molybdenum cofactor biosynthesis
- GTP + Mo-molybdopterin <=> Diphosphate + MGD in the cytosol. MobA (EC 2.7.7.77), encoded by Paraburkholderia_fungorum_MAG_05__testmultiplegenomes.RAST.CDS.4399.

glycogen degradation I
- Phosphate + Maltotetraose => D-Glucose 1-phosphate + Maltotriose in the cytosol. maltodextrin phosphorylase (EC 2.4.1.1), encoded by Paraburkholderia_fungorum_MAG_05__testmultiplegenomes.RAST.CDS.5841.

superpathway of fucose and rhamnose degradation
- alpha-L-Rhamnose <=> beta-L-Rhamnose in the cytosol. RXN0 5306c (EC 5.1.3.-, 5.1.3.32), encoded by Paraburkholderia_fungorum_MAG_05__testmultiplegenomes.RAST.CDS.5381.

cytidylyl molybdenum cofactor biosynthesis
- CTP + Mo-molybdopterin <=> Diphosphate + MCD in the cytosol. molybdenum cofactor cytidylyltransferase (EC 2.7.7.76), encoded by Paraburkholderia_fungorum_MAG_05__testmultiplegenomes.RAST.CDS.7350.

thiazole biosynthesis II (aerobic bacteria)
- 2 H2O + H+ + 2-[(2R,5Z)-2-Carboxy-4-methylthiazol-5(2H)-ylidene]ethyl phosphate + C-terminal Gly-Gly residue => 1-deoxy-D-xylulose 5-phosphate + imogly + C-terminal Gly-NH-CH(2)-C(O)SH residue in the cytosol. thiazole synthase (EC 2.8.1.10), encoded by Paraburkholderia_fungorum_MAG_05__testmultiplegenomes.RAST.CDS.982.

biotin biosynthesis II
- L-Lysine + 8-Amino-7-oxononanoate <=> 7,8-Diaminononanoate + L 2 Aminoadipate 6 semialdehyde in the cytosol. L lysine 8 amino 7 oxononanoate aminotransferase (EC 2.6.1.105), encoded by Paraburkholderia_fungorum_MAG_05__testmultiplegenomes.RAST.CDS.4518.

bis(guanylyl molybdenum cofactor) biosynthesis
- H+ + M02488 + Mo-molybdopterin <=> H2O + bis(molybdenum cofactor) in the cytosol. R_rxn41683, encoded by Paraburkholderia_fungorum_MAG_05__testmultiplegenomes.RAST.CDS.4399.
- 2 GTP + bis(molybdenum cofactor) <=> 2 Diphosphate + bis(guanylyl molybdopterin) cofactor in the cytosol. R_rxn44539 (EC 2.7.7.77), encoded by Paraburkholderia_fungorum_MAG_05__testmultiplegenomes.RAST.CDS.4399.

L-lysine degradation V
- H2O + O2 + D-Lysine <=> Ammonium + Hydrogen peroxide + 6-Amino-2-oxohexanoate in the cytosol. R_rxn42530, encoded by Paraburkholderia_fungorum_MAG_05__testmultiplegenomes.RAST.CDS.7154.

pyoverdine I biosynthesis
- O2 + NADPH + Ornithine <=> H2O + NADP+ + (2S)-2-azaniumyl-5-(hydroxyamino)pentanoate in the cytosol. R_rxn42682 (EC 1.14.13.195), encoded by Paraburkholderia_fungorum_MAG_05__testmultiplegenomes.RAST.CDS.1139 or Paraburkholderia_fungorum_MAG_05__testmultiplegenomes.RAST.CDS.1139.

methylerythritol phosphate pathway I
- H2O + 1-hydroxy-2-methyl-2-(E)-butenyl 4-diphosphate + Oxidized-flavodoxins <=> 2 H+ + 2-C-methyl-D-erythritol 2,4-cyclodiphosphate + Reduced-flavodoxins in the cytosol. R_rxn43581 (EC 1.17.7.3), encoded by Paraburkholderia_fungorum_MAG_05__testmultiplegenomes.RAST.CDS.2659.

methanogenesis from H2 and CO2
- H2O + 2 Oxidized ferredoxin + Formyl-methanofurans <=> H+ + CO2 + 2 Reduced ferredoxin + Methanofurans in the cytosol. R_rxn46184 (EC 1.2.7.12), encoded by Paraburkholderia_fungorum_MAG_05__testmultiplegenomes.RAST.CDS.4474.

prenylated FMNH2 biosynthesis
- Reduced FMN + DMAP <=> Phosphate + 3,3,4,5-tetramethyl-7-[(2S,3S,4R)-2,3,4-trihydroxy-5-(phosphonatooxy)pentyl]-2,3-dihydro-1H,7H-naphtho[1,8-fg]pteridine-9,11(8H,10H)-dione in the cytosol. R_rxn46694 (EC 2.5.1.129), encoded by Paraburkholderia_fungorum_MAG_05__testmultiplegenomes.RAST.CDS.7552 or Paraburkholderia_fungorum_MAG_05__testmultiplegenomes.RAST.CDS.597 or Paraburkholderia_fungorum_MAG_05__testmultiplegenomes.RAST.CDS.1032 or Paraburkholderia_fungorum_MAG_05__testmultiplegenomes.RAST.CDS.4000.